# Nucleotide excision repair - Yersinia aldovae
KEGG pathway yal03420
Organism: Yersinia aldovae (Prokaryotes > Bacteria > Enterobacteria > Yersinia)
Genes are placed on KEGG's reference pathway by orthology. The organism may not use every step.
Class: Genetic Information Processing > Replication and repair

[Genes]
- mfd (AT01_869): transcription-repair coupling factor [K03723; EC 5.6.2.4]
- uvrA (AT01_2121): excinuclease ABC subunit A [K03701]
- uvrB (AT01_3851): excinuclease ABC subunit B [K03702]
- uvrC (AT01_140): excinuclease ABC subunit C [K03703]
- AT01_3465: hypothetical protein [K03657; EC 5.6.2.4]
- uvrD (AT01_2274): DNA helicase II [K03657; EC 5.6.2.4]
- polA (AT01_2458): DNA polymerase I [K02335; EC 2.7.7.7]
- ligA (AT01_3644): DNA ligase, NAD-dependent [K01972; EC 6.5.1.2]
- AT01_2429: NAD-dependent DNA ligase adenylation domain protein [K01972; EC 6.5.1.2]
